A KEGG organism pathway
Organism: Geoalkalibacter subterraneus (Prokaryotes > Bacteria > Thermodesulfobacteriota > Geoalkalibacter)
The steps and any description are KEGG's general ones. This genome's genes are matched to them by orthology.

Reaction sequence 1 (genes listed for only part of it)
1) Pyruvate + Thiamin diphosphate => 2-(alpha-Hydroxyethyl)thiamine diphosphate. Reaction R00014. No gene is listed for this step.
2) 2-(alpha-Hydroxyethyl)thiamine diphosphate + Enzyme N6-(lipoyl)lysine => [Dihydrolipoyllysine-residue acetyltransferase] S-acetyldihydrolipoyllysine + Thiamin diphosphate. Reaction R03270. No gene is listed for this step.
3) [Dihydrolipoyllysine-residue acetyltransferase] S-acetyldihydrolipoyllysine <=> Acetyl-CoA + Enzyme N6-(dihydrolipoyl)lysine. Reaction R02569. No gene is listed for this step.
  Alternative to steps 1-3: Pyruvate => Acetyl-CoA. Pyruvate + CoA + NAD+ <=> Acetyl-CoA + CO2 + NADH + H+ (R00209, EC 1.2.1.104). Catalysed by dihydrolipoyl dehydrogenase: GSUB_12350. Alternatively: 2 Reduced ferredoxin + Acetyl-CoA + CO2 + 2 H+ <=> 2 Oxidized ferredoxin + Pyruvate + CoA (R01196, EC 1.2.7.1, 1.2.7.11). Catalysed by 2-oxoglutarate/2-oxoacid ferredoxin oxidoreductase subunit alpha: GSUB_04825, GSUB_06820; 2-oxoglutarate/2-oxoacid ferredoxin oxidoreductase subunit beta: GSUB_04830, GSUB_06825; pyruvate-ferredoxin/flavodoxin oxidoreductase: GSUB_01310. Alternatively: Pyruvate + CoA + Oxidized flavodoxin <=> Acetyl-CoA + CO2 + Reduced flavodoxin (R10866, EC 1.2.8.1). Catalysed by pyruvate-ferredoxin/flavodoxin oxidoreductase: GSUB_01310.
4) Enzyme N6-(dihydrolipoyl)lysine <=> Enzyme N6-(lipoyl)lysine. Enzyme N6-(dihydrolipoyl)lysine + NAD+ <=> Enzyme N6-(lipoyl)lysine + NADH + H+ (R07618, EC 1.8.1.4). Catalysed by dihydrolipoyl dehydrogenase: GSUB_12350.

Reaction sequence 2
1) Acetyl-CoA <=> Acetyl phosphate. Acetyl-CoA + Orthophosphate <=> CoA + Acetyl phosphate (R00230, EC 2.3.1.8). Catalysed by phosphate acetyltransferase: GSUB_11685; phosphate acetyltransferase: GSUB_00520, GSUB_03255.
2) Acetyl phosphate <=> Acetate. ATP + Acetate <=> ADP + Acetyl phosphate (R00315, EC 2.7.2.1). Catalysed by acetate kinase: GSUB_11680.

Reaction sequence 3
1) Phosphoenolpyruvate + CO2 => Oxaloacetate. Orthophosphate + Oxaloacetate <=> H2O + Phosphoenolpyruvate + CO2 (R00345, EC 4.1.1.31). Catalysed by phosphoenolpyruvate carboxylase: GSUB_07480.
2) Oxaloacetate <=> (S)-Malate. (S)-Malate + NAD+ <=> Oxaloacetate + NADH + H+ (R00342, EC 1.1.1.37). Catalysed by malate dehydrogenase: GSUB_04815.

Reaction sequence 4
1) (S)-Malate <=> Pyruvate + CO2. (S)-Malate + NADP+ <=> Pyruvate + CO2 + NADPH + H+ (R00216, EC 1.1.1.40). Catalysed by malate dehydrogenase (oxaloacetate-decarboxylating)(NADP+): GSUB_00295, GSUB_06745.
2) Pyruvate <=> Phosphoenolpyruvate. ATP + Pyruvate + Orthophosphate <=> AMP + Phosphoenolpyruvate + Diphosphate (R00206, EC 2.7.9.1). Catalysed by pyruvate, orthophosphate dikinase: GSUB_11935.

Further reactions
  Pyruvate <=> Phosphoenolpyruvate. ATP + Pyruvate + H2O <=> AMP + Phosphoenolpyruvate + Orthophosphate (R00199, EC 2.7.9.2). Catalysed by pyruvate, water dikinase: GSUB_09240.
  Phosphoenolpyruvate => Pyruvate. ATP + Pyruvate <=> ADP + Phosphoenolpyruvate (R00200, EC 2.7.1.40). Catalysed by pyruvate kinase: GSUB_00070.
  Acetyl phosphate => Acetate. Acetyl phosphate + H2O <=> Acetate + Orthophosphate (R00317, EC 3.6.1.7). Catalysed by acylphosphatase: GSUB_13050.
  Acetyl-CoA => Acetate. Acetyl-CoA + H2O <=> CoA + Acetate (R00227, EC 3.1.2.1). Catalysed by acetyl-CoA hydrolase: GSUB_04000.
  Acetyl-CoA => Acetoacetyl-CoA. 2 Acetyl-CoA <=> CoA + Acetoacetyl-CoA (R00238, EC 2.3.1.9). Catalysed by acetyl-CoA C-acetyltransferase: GSUB_09590.
  Pyruvate => Oxaloacetate. ATP + Pyruvate + HCO3- <=> ADP + Orthophosphate + Oxaloacetate (R00344, EC 6.4.1.1). Catalysed by pyruvate carboxylase: GSUB_04775.
  Acetyl-CoA => Malonyl-CoA. ATP + Acetyl-CoA + HCO3- <=> ADP + Orthophosphate + Malonyl-CoA (R00742, EC 6.4.1.2). Catalysed by acetyl-CoA carboxylase, biotin carboxylase subunit: GSUB_05110; acetyl-CoA carboxylase carboxyl transferase subunit alpha: GSUB_10555; acetyl-CoA carboxylase carboxyl transferase subunit beta: GSUB_12455; acetyl-CoA carboxylase biotin carboxyl carrier protein: GSUB_05105.
  Acetyl-CoA => alpha-Isopropylmalate. alpha-Isopropylmalate + CoA <=> Acetyl-CoA + 3-Methyl-2-oxobutanoic acid + H2O (R01213, EC 2.3.3.13). Catalysed by 2-isopropylmalate synthase: GSUB_10905, GSUB_12340.
  Oxaloacetate <=> Phosphoenolpyruvate. ATP + Oxaloacetate <=> ADP + Phosphoenolpyruvate + CO2 (R00341, EC 4.1.1.49). Catalysed by phosphoenolpyruvate carboxykinase (ATP): GSUB_15835.
  Phosphoenolpyruvate => Pyruvate. Nucleoside triphosphate + Pyruvate <=> NDP + Phosphoenolpyruvate (R02320, EC 2.7.1.40). Catalysed by pyruvate kinase: GSUB_00070.
  Oxaloacetate => Pyruvate. Oxaloacetate + 2 Sodium cation <=> Pyruvate + CO2 + 2 Sodium cation (R12212, EC 7.2.4.2). Catalysed by carboxybiotin decarboxylase: GSUB_14455.
  (S)-Malate <=> Fumarate. (S)-Malate <=> Fumarate + H2O (R01082, EC 4.2.1.2). Catalysed by fumarate hydratase, class I: GSUB_11495; fumarate hydratase, class II: aspA (GSUB_00825).
  (S)-Lactate <=> (R)-Lactate (R01450, EC 5.1.2.1). Catalysed by lactate racemase: GSUB_14505.
  Ethanol <=> Acetaldehyde. Ethanol + NAD+ <=> Acetaldehyde + NADH + H+ (R00754, EC 1.1.1.1). Catalysed by alcohol dehydrogenase: GSUB_05235.
  (R)-S-Lactoylglutathione => (R)-Lactate. (R)-S-Lactoylglutathione + H2O <=> Glutathione + (R)-Lactate (R01736, EC 3.1.2.6). Catalysed by hydroxyacylglutathione hydrolase: GSUB_04735.
  (R)-S-Lactoylglutathione <=> Methylglyoxal. (R)-S-Lactoylglutathione <=> Glutathione + Methylglyoxal (R02530, EC 4.4.1.5). Catalysed by lactoylglutathione lyase: GSUB_00215.

Other genes on the map
  GSUB_11920: acylpyruvase [K29029; EC 5.3.2.2]

Compounds on the reference map, across all species
Pyruvate; Acetyl-CoA; Acetate; Oxaloacetate; Succinate; Formate; Thiamin diphosphate; Phosphoenolpyruvate; Malonyl-CoA; Acetaldehyde; Fumarate; (S)-Malate; (S)-Lactate; Acetyl phosphate; (R)-Lactate; Acetoacetyl-CoA; (S)-Lactaldehyde; Ethanol; Methylglyoxal; (R)-Lactaldehyde; (R)-2-Hydroxybutane-1,2,4-tricarboxylate; (R)-2-Ethylmalate; alpha-Isopropylmalate; Acetylenedicarboxylate; (R)-S-Lactoylglutathione; 2-Hydroxyethylenedicarboxylate; 2-(alpha-Hydroxyethyl)thiamine diphosphate; Acetyl adenylate; 2-Propylmalate; Enzyme N6-(lipoyl)lysine; Enzyme N6-(dihydrolipoyl)lysine; [Dihydrolipoyllysine-residue acetyltransferase] S-acetyldihydrolipoyllysine

This pathway is Pyruvate metabolism - Geoalkalibacter subterraneus.
KEGG pathway gsb00620
Class: Metabolism > Carbohydrate metabolism

Modules complete in this genome
  Phosphate acetyltransferase-acetate kinase pathway, acetyl-CoA => acetate (M00579)
  CAM (Crassulacean acid metabolism), dark (M00168)
  Pyruvate oxidation, pyruvate => acetyl-CoA (M00307)
  CAM (Crassulacean acid metabolism), light (M00169)

Related pathways
  Glycolysis / Gluconeogenesis; Citrate cycle (TCA cycle); Fatty acid biosynthesis; Alanine, aspartate and glutamate metabolism; Glycine, serine and threonine metabolism; Valine, leucine and isoleucine biosynthesis; Lysine biosynthesis; Glyoxylate and dicarboxylate metabolism; Propanoate metabolism; Butanoate metabolism; Nicotinate and nicotinamide metabolism
